L-tryptophan degradation via kynurenine pathway in Sulfitobacter sabulilitoris

Class: Amino-acid degradation. Proteins placed by automatic annotation (unreviewed entries).

Sub-pathway: L-kynurenine from L-tryptophan
Step 1 of 2: tryptophan 2,3-dioxygenase (EC 1.13.11.11). Genes: kynA (FDT80_00195, A0A5S3PNI4)
  L-tryptophan + O2 = N-formyl-L-kynurenine [RHEA:24536]
